A KEGG organism pathway
Organism: Gemella morbillorum (Prokaryotes > Bacteria > Bacilli > Gemella)
Projected from a reference pathway through KEGG orthologs, so not all of it need apply to this organism.

Reactions:
  Choline => Choline phosphate. ATP + Choline <=> ADP + Choline phosphate (R01021, EC 2.7.1.32). Catalysed by choline kinase: NCTC11323_00091.
  Choline phosphate => CDP-choline. CTP + Choline phosphate <=> Diphosphate + CDP-choline (R01890, EC 2.7.7.15). Catalysed by choline-phosphate cytidylyltransferase: gtaB_1 (NCTC11323_00093).
  CDP-choline + (FucNAc4N)1 (GalNAc)2 (Glc)1 (Rib-ol)1 (P)1 (PP-Und)1 => (Cho)1 (FucNAc4N)1 (GalNAc)2 (Glc)1 (Rib-ol)1 (P)2 (PP-Und)1. CDP-choline + G13199 <=> CMP + G13200 (R12821, EC 2.7.8.-). Catalysed by lipopolysaccharide cholinephosphotransferase: NCTC11323_00086.
  (Cho)2 (FucNAc4N)1 (GalNAc)2 (Glc)1 (Rib-ol)1 (P)3 (PP-Und)1 => (Cho)4 (FucNAc4N)2 (GalNAc)4 (Glc)2 (Rib-ol)2 (*)1 (P)6 (PP-Und)1. n G13201 <=> (n-1) di-trans,poly-cis-Undecaprenyl diphosphate + G13202 (R12823, EC 2.4.1.-). Catalysed by teichoic acid polymerase: NCTC11323_00081.
  D-Alanine + (DAG)1 (Glc)2 (GlcNAc)1 (Gro)2 (*)1 (P)2 => (Ala)1 (DAG)1 (Glc)2 (GlcNAc)1 (Gro)2 (*)1 (P)2. ATP + D-Alanine + G13185 <=> AMP + Diphosphate + G13186 (R12812, EC 6.1.1.13). Catalysed by D-alanine--poly(phosphoribitol) ligase subunit 1: dltA (NCTC11323_00555); membrane protein involved in D-alanine export: dltB (NCTC11323_00556); D-alanine transfer protein: dltD (NCTC11323_00558); D-alanine--poly(phosphoribitol) ligase subunit 2: dltC (NCTC11323_00557).
  D-Alanine + (DAG)1 (Gal)2 (Glc)1 (Gro)2 (*)1 (P)2 => (Ala)1 (DAG)1 (Gal)2 (Glc)1 (Gro)2 (*)1 (P)2. ATP + D-Alanine + G13192 <=> AMP + Diphosphate + G13193 (R12904, EC 6.1.1.13). Catalysed by D-alanine--poly(phosphoribitol) ligase subunit 1: dltA; membrane protein involved in D-alanine export: dltB; D-alanine transfer protein: dltD; D-alanine--poly(phosphoribitol) ligase subunit 2: dltC.
  CDP-ribitol + (FucNAc4N)1 (Glc)1 (PP-Und)1 => (FucNAc4N)1 (Glc)1 (Rib-ol)1 (P)1 (PP-Und)1. CDP-ribitol + G13196 <=> CMP + G13197 (R12818). Catalysed by teichoic acid ribitol-phosphate transferase: NCTC11323_00079.
  D-Alanine + alpha-Glycosylated WTA => (Ala)1 (Glc)1 (GlcNAc)1 (Gro)2 (ManNAc)1 (*)1 (P)2 (PP-Und)1. ATP + D-Alanine + alpha-Glycosylated WTA <=> AMP + Diphosphate + G13180 (R12863, EC 6.1.1.13). Catalysed by D-alanine--poly(phosphoribitol) ligase subunit 1: dltA; membrane protein involved in D-alanine export: dltB; D-alanine transfer protein: dltD; D-alanine--poly(phosphoribitol) ligase subunit 2: dltC.
  D-Alanine + beta-Glycosylated WTA => (Ala)1 (Glc)1 (GlcNAc)1 (Gro)1 (ManNAc)1 (Rib-ol)2 (*)1 (P)3 (PP-Und)1. ATP + D-Alanine + beta-Glycosylated WTA <=> AMP + Diphosphate + G13171 (R12867, EC 6.1.1.13). Catalysed by D-alanine--poly(phosphoribitol) ligase subunit 1: dltA; membrane protein involved in D-alanine export: dltB; D-alanine transfer protein: dltD; D-alanine--poly(phosphoribitol) ligase subunit 2: dltC.
  D-Alanine + alpha-O-GlcNAcylated WTA => (Ala)1 (GlcNAc)2 (Gro)2 (ManNAc)1 (Rib-ol)1 (*)1 (P)3 (PP-Und)1. ATP + D-Alanine + alpha-O-GlcNAcylated WTA <=> AMP + Diphosphate + G13175 (R12871, EC 6.1.1.13). Catalysed by D-alanine--poly(phosphoribitol) ligase subunit 1: dltA; membrane protein involved in D-alanine export: dltB; D-alanine transfer protein: dltD; D-alanine--poly(phosphoribitol) ligase subunit 2: dltC.
  D-Alanine + beta-O-GlcNAcylated WTA => (Ala)1 (GlcNAc)2 (Gro)2 (ManNAc)1 (Rib-ol)1 (*)1 (P)3 (PP-Und)1. ATP + D-Alanine + beta-O-GlcNAcylated WTA <=> AMP + Diphosphate + G13177 (R12873, EC 6.1.1.13). Catalysed by D-alanine--poly(phosphoribitol) ligase subunit 1: dltA; membrane protein involved in D-alanine export: dltB; D-alanine transfer protein: dltD; D-alanine--poly(phosphoribitol) ligase subunit 2: dltC.
  D-Alanine + (GlcNAc)2 (Gro)2 (ManNAc)1 (Rib-ol)1 (*)1 (P)3 (PP-Und)1 => (Ala)1 (GlcNAc)2 (Gro)2 (ManNAc)1 (Rib-ol)1 (*)1 (P)3 (PP-Und)1. ATP + D-Alanine + G13178 <=> AMP + Diphosphate + G13179 (R12875, EC 6.1.1.13). Catalysed by D-alanine--poly(phosphoribitol) ligase subunit 1: dltA; membrane protein involved in D-alanine export: dltB; D-alanine transfer protein: dltD; D-alanine--poly(phosphoribitol) ligase subunit 2: dltC.
  UDP-2-acetamido-4-dehydro-2,6-dideoxyglucose => UDP-AATGal. UDP-2-acetamido-4-dehydro-2,6-dideoxyglucose + L-Glutamate <=> UDP-AATGal + 2-Oxoglutarate (R12906, EC 2.6.1.-). Catalysed by UDP-4-amino-4,6-dideoxy-N-acetyl-beta-L-altrosamine / UDP-2-acetamido-4-dehydro-2,6-dideoxyglucose transaminase: arnB (NCTC11323_00078).

Other genes on the map:
  ywtF (NCTC11323_00305): Putative transcriptional regulator ywtF [K01005; EC 2.7.8.-]

This pathway is Teichoic acid biosynthesis - Gemella morbillorum.
KEGG pathway gmo00552
Class: Metabolism > Glycan biosynthesis and metabolism
